# Tryptophan metabolism - Sorangium sp. So ce836
KEGG pathway sorg00380
Organism: Sorangium sp. So ce836 (Prokaryotes > Bacteria > Myxococcota > Sorangium)
Projected from a reference pathway through KEGG orthologs, so not all of it need apply to this organism.
Only part of this genome's gene assignments is listed here.
Class: Metabolism > Amino acid metabolism

[Reactions]
- L-Tryptophan => L-Formylkynurenine. L-Tryptophan + Oxygen <=> L-Formylkynurenine (R00678, EC 1.13.11.11). Catalysed by tryptophan 2,3-dioxygenase: tdo2 (NQZ70_09909).
- 3-Hydroxyanthranilate => Cinnavalininate. 2 3-Hydroxyanthranilate + 4 Oxygen <=> Cinnavalininate + 2 Superoxide + 2 Hydrogen peroxide + 2 H+ (R02670, EC 1.11.1.6). Catalysed by catalase: katE_1 (NQZ70_01397), katE_2 (NQZ70_06946).
- Indole-3-acetaldehyde => Indole-3-acetate. Indole-3-acetaldehyde + NAD+ + H2O <=> Indole-3-acetate + NADH + H+ (R02678, EC 1.2.1.3). Catalysed by aldehyde dehydrogenase (NAD+): aldA (NQZ70_06437), betB (NQZ70_10528).
- (Indol-3-yl)acetamide => Indole-3-acetate. (Indol-3-yl)acetamide + H2O <=> Indole-3-acetate + Ammonia (R03096, EC 3.5.1.4). Catalysed by amidase: aam_1 (NQZ70_04673), mdlY (NQZ70_05014).
- 3-Indoleacetonitrile => Indole-3-acetate. 3-Indoleacetonitrile + 2 H2O <=> Indole-3-acetate + Ammonia (R03093, EC 3.5.5.1). Catalysed by nitrilase: nitA (NQZ70_10387).
- 2-Oxoadipate => Glutaryl-CoA. 2-Oxoadipate + CoA + NAD+ <=> Glutaryl-CoA + CO2 + NADH + H+ (R01933, EC 1.2.1.-). Catalysed by dihydrolipoyl dehydrogenase: pdhD (NQZ70_09334).
- Glutaryl-CoA => Crotonoyl-CoA. Glutaryl-CoA + Electron-transferring flavoprotein <=> Crotonoyl-CoA + Reduced electron-transferring flavoprotein + CO2 (R02488, EC 1.3.8.6). Catalysed by glutaryl-CoA dehydrogenase: mmgC_1 (NQZ70_02464).
- Crotonoyl-CoA => (S)-3-Hydroxybutanoyl-CoA. (S)-3-Hydroxybutanoyl-CoA <=> Crotonoyl-CoA + H2O (R03026, EC 4.2.1.17). Catalysed by 3-hydroxyacyl-CoA dehydrogenase / enoyl-CoA hydratase / 3-hydroxybutyryl-CoA epimerase: fadJ (NQZ70_00064); 3-hydroxyacyl-CoA dehydrogenase / enoyl-CoA hydratase / 3-hydroxybutyryl-CoA epimerase / enoyl-CoA isomerase: fadB (NQZ70_10665).
- (S)-3-Hydroxybutanoyl-CoA => Acetoacetyl-CoA. (S)-3-Hydroxybutanoyl-CoA + NAD+ <=> Acetoacetyl-CoA + NADH + H+ (R01975, EC 1.1.1.35). Catalysed by 3-hydroxyacyl-CoA dehydrogenase / enoyl-CoA hydratase / 3-hydroxybutyryl-CoA epimerase: fadJ; 3-hydroxyacyl-CoA dehydrogenase / enoyl-CoA hydratase / 3-hydroxybutyryl-CoA epimerase / enoyl-CoA isomerase: fadB.
- Acetoacetyl-CoA => Acetyl-CoA. 2 Acetyl-CoA <=> CoA + Acetoacetyl-CoA (R00238, EC 2.3.1.9). Catalysed by acetyl-CoA C-acetyltransferase: phaA (NQZ70_08465), fadA_2 (NQZ70_09021).
- 5-Hydroxyindoleacetaldehyde => 5-Hydroxyindoleacetate. 5-Hydroxyindoleacetaldehyde + NAD+ + H2O <=> 5-Hydroxyindoleacetate + H+ + NADH (R04903, EC 1.2.1.3). Catalysed by aldehyde dehydrogenase (NAD+): aldA, betB.
